Clusters of the STRING functional association network
Organism: Solanum tuberosum

At5g01610-like superfamily: M1A5A5_SOLTU, M1A5A6_SOLTU, M1AWG7_SOLTU, M1BUL7_SOLTU, M1D3L4_SOLTU
Mixed, incl. Uncharacterized protein At5g65660-like, and AIR12, DOMON domain: M0ZM23_SOLTU, M0ZPU8_SOLTU, M1A0W1_SOLTU, M1A3E4_SOLTU, M1A5Z6_SOLTU, M1A5Z7_SOLTU, M1AC78_SOLTU, M1AMQ2_SOLTU, M1ANY8_SOLTU, M1ANZ0_SOLTU, M1ATA0_SOLTU, M1ATN6_SOLTU, M1AV04_SOLTU, M1AXI3_SOLTU, M1B0U5_SOLTU, M1B181_SOLTU, M1BA18_SOLTU, M1BDW8_SOLTU, M1BPE2_SOLTU, M1BQ22_SOLTU, M1BS06_SOLTU, Poni2, M1BWM0_SOLTU, M1BYN1_SOLTU, M1C384_SOLTU, M1CJ24_SOLTU, M1CM92_SOLTU, M1CTV2_SOLTU, M1D0R5_SOLTU, M1D5M4_SOLTU, M1DMJ0_SOLTU
Mixed, incl. AIR12, DOMON domain, and Alpha-Amylase Inhibitors (AAI), Lipid Transfer (LT) and Seed Storage (SS) Protein: M0ZM23_SOLTU, M0ZPU8_SOLTU, M1A0W1_SOLTU, M1A3E4_SOLTU, M1AC78_SOLTU, M1AMQ2_SOLTU, M1AV04_SOLTU, M1AXI3_SOLTU, M1B181_SOLTU, M1BA18_SOLTU, M1BPE2_SOLTU, M1BQ22_SOLTU, Poni2, M1C384_SOLTU, M1CJ24_SOLTU, M1CM92_SOLTU, M1D5M4_SOLTU, M1DMJ0_SOLTU
Mixed, incl. AIR12, DOMON domain, and Membrane-associating domain: M0ZPU8_SOLTU, M1A3E4_SOLTU, M1AMQ2_SOLTU, M1AV04_SOLTU, M1B181_SOLTU, M1BA18_SOLTU, M1BQ22_SOLTU, Poni2, M1C384_SOLTU, M1CJ24_SOLTU, M1DMJ0_SOLTU
Mixed, incl. Membrane-associating domain, and Fatty acid omega-hydroxylase activity: M0ZPU8_SOLTU, M1AMQ2_SOLTU, M1AV04_SOLTU, M1BA18_SOLTU, M1BQ22_SOLTU, M1DMJ0_SOLTU
Alpha-Amylase Inhibitors (AAI), Lipid Transfer (LT) and Seed Storage (SS) Protein, and Megagametogenesis: M1A0W1_SOLTU, M1AC78_SOLTU, M1BPE2_SOLTU, M1CM92_SOLTU, M1D5M4_SOLTU
Uncharacterized protein At5g65660-like, and Nucleosomal DNA binding: M1A5Z6_SOLTU, M1A5Z7_SOLTU, M1ANY8_SOLTU, M1ANZ0_SOLTU, M1ATN6_SOLTU, M1B0U5_SOLTU, M1BDW8_SOLTU, M1BS06_SOLTU, M1BYN1_SOLTU, M1CTV2_SOLTU, M1D0R5_SOLTU
Uncharacterized protein At5g65660-like, and Putative lipid-transfer protein DIR1-like: M1B0U5_SOLTU, M1BDW8_SOLTU, M1BYN1_SOLTU, M1CTV2_SOLTU, M1D0R5_SOLTU
Mixed, incl. TFIIS/LEDGF domain superfamily, and Cystatin-like domain: M0ZJ27_SOLTU, M1A5X4_SOLTU, M1AG71_SOLTU, M1AHG0_SOLTU, M1B3C4_SOLTU, OXAOXA, M1BK35_SOLTU, M1BU18_SOLTU, M1BZR8_SOLTU, M1C0J8_SOLTU, M1C3L3_SOLTU, M1C699_SOLTU, M1CQ68_SOLTU, M1CQC6_SOLTU, M1CV58_SOLTU, M1CX45_SOLTU, M1DBQ4_SOLTU, M1DLJ3_SOLTU, M1DPB6_SOLTU, M1E133_SOLTU
Mixed, incl. Cystatin-like domain, and Plasmodesmata-mediated intercellular transport: M1AG71_SOLTU, M1B3C4_SOLTU, OXAOXA, M1BK35_SOLTU, M1BU18_SOLTU, M1BZR8_SOLTU, M1C3L3_SOLTU, M1C699_SOLTU, M1CX45_SOLTU, M1DLJ3_SOLTU, M1DPB6_SOLTU, M1E133_SOLTU
Mixed, incl. Heavy metal-associated isoprenylated plant protein 16/46, and Protein phosphatase PTC7 homolog: M1B3C4_SOLTU, M1BU18_SOLTU, M1BZR8_SOLTU, M1C3L3_SOLTU, M1CX45_SOLTU
Aspartic acid proteinase inhibitor, and Plasmodesmata-mediated intercellular transport: M1AG71_SOLTU, OXAOXA, M1BK35_SOLTU, M1C699_SOLTU, M1DPB6_SOLTU
Mixed, incl. IQ domain-containing protein IQM, and Mediator of RNA polymerase II transcription subunit 26a/b-like: M0ZJ27_SOLTU, M1A5X4_SOLTU, M1AHG0_SOLTU, M1C0J8_SOLTU, M1CQ68_SOLTU, M1CQC6_SOLTU
Methylthiotransferase, and Alpha/beta knot methyltransferases: M0ZWM5_SOLTU, M1A9D3_SOLTU, M1AJ85_SOLTU, M1CF03_SOLTU, M1CUV8_SOLTU
ABC transporter transmembrane region, and Methylesterase/Alpha-hydroxynitrile lyase: M0ZZ76_SOLTU, M0ZZ77_SOLTU, M0ZZZ5_SOLTU, M1A0E1_SOLTU, M1A2K4_SOLTU, M1A3G7_SOLTU, M1A3L6_SOLTU, M1A714_SOLTU, M1AB67_SOLTU, M1ABE0_SOLTU, M1ABF4_SOLTU, M1ABF5_SOLTU, M1ABF6_SOLTU, M1ABN8_SOLTU, M1AHE4_SOLTU, M1AIG1_SOLTU, M1ALD4_SOLTU, M1AQA2_SOLTU, M1AQF8_SOLTU, M1AU35_SOLTU, M1AU36_SOLTU, M1AW36_SOLTU, M1B053_SOLTU, M1B0M8_SOLTU, M1B3G6_SOLTU, M1B422_SOLTU, M1BGV9_SOLTU, M1BGW3_SOLTU, M1BGY9_SOLTU, M1BH80_SOLTU, M1BMC7_SOLTU, M1BMH3_SOLTU, M1BZ31_SOLTU, M1BZB7_SOLTU, M1BZF0_SOLTU, M1C0E4_SOLTU, M1C3M3_SOLTU, M1C3R9_SOLTU, M1C490_SOLTU, M1CEZ6_SOLTU, M1CFZ3_SOLTU, M1CFZ6_SOLTU, M1CFZ7_SOLTU, M1CFZ8_SOLTU, M1CFZ9_SOLTU, M1CG00_SOLTU, M1CG01_SOLTU, M1CG08_SOLTU, M1CR67_SOLTU, M1CT20_SOLTU, M1CTI7_SOLTU, M1CUF2_SOLTU, M1CYQ1_SOLTU, M1D2Z8_SOLTU, M1D386_SOLTU, M1D7I9_SOLTU, M1D9R5_SOLTU, M1DW64_SOLTU
ABC transporter transmembrane region, and Methylesterase/Alpha-hydroxynitrile lyase: M0ZZ76_SOLTU, M0ZZ77_SOLTU, M0ZZZ5_SOLTU, M1A0E1_SOLTU, M1A2K4_SOLTU, M1A3L6_SOLTU, M1A714_SOLTU, M1AB67_SOLTU, M1ABE0_SOLTU, M1ABF4_SOLTU, M1ABF5_SOLTU, M1ABF6_SOLTU, M1ABN8_SOLTU, M1AHE4_SOLTU, M1AIG1_SOLTU, M1ALD4_SOLTU, M1AQF8_SOLTU, M1AU35_SOLTU, M1AU36_SOLTU, M1AW36_SOLTU, M1B053_SOLTU, M1B0M8_SOLTU, M1B3G6_SOLTU, M1B422_SOLTU, M1BGV9_SOLTU, M1BGW3_SOLTU, M1BGY9_SOLTU, M1BH80_SOLTU, M1BMC7_SOLTU, M1BZ31_SOLTU, M1BZB7_SOLTU, M1BZF0_SOLTU, M1C0E4_SOLTU, M1C3M3_SOLTU, M1C3R9_SOLTU, M1C490_SOLTU, M1CEZ6_SOLTU, M1CFZ3_SOLTU, M1CFZ6_SOLTU, M1CFZ7_SOLTU, M1CFZ8_SOLTU, M1CFZ9_SOLTU, M1CG00_SOLTU, M1CG08_SOLTU, M1CT20_SOLTU, M1CTI7_SOLTU, M1CUF2_SOLTU, M1CYQ1_SOLTU, M1D2Z8_SOLTU, M1D386_SOLTU, M1D7I9_SOLTU, M1D9R5_SOLTU, M1DW64_SOLTU
ABC transporter transmembrane region, and Methylesterase/Alpha-hydroxynitrile lyase: M0ZZ76_SOLTU, M0ZZ77_SOLTU, M0ZZZ5_SOLTU, M1A0E1_SOLTU, M1A3L6_SOLTU, M1A714_SOLTU, M1AB67_SOLTU, M1ABE0_SOLTU, M1ABF4_SOLTU, M1ABF5_SOLTU, M1ABF6_SOLTU, M1ABN8_SOLTU, M1AHE4_SOLTU, M1AIG1_SOLTU, M1ALD4_SOLTU, M1AQF8_SOLTU, M1AU35_SOLTU, M1AU36_SOLTU, M1AW36_SOLTU, M1B053_SOLTU, M1B0M8_SOLTU, M1B3G6_SOLTU, M1B422_SOLTU, M1BGV9_SOLTU, M1BGW3_SOLTU, M1BGY9_SOLTU, M1BH80_SOLTU, M1BMC7_SOLTU, M1BZ31_SOLTU, M1BZB7_SOLTU, M1BZF0_SOLTU, M1C0E4_SOLTU, M1C3M3_SOLTU, M1C3R9_SOLTU, M1C490_SOLTU, M1CEZ6_SOLTU, M1CFZ3_SOLTU, M1CFZ7_SOLTU, M1CFZ8_SOLTU, M1CFZ9_SOLTU, M1CG08_SOLTU, M1CT20_SOLTU, M1CTI7_SOLTU, M1CUF2_SOLTU, M1CYQ1_SOLTU, M1D386_SOLTU, M1D7I9_SOLTU, M1DW64_SOLTU
ABC transporter transmembrane region, and ABC transporter: M0ZZ76_SOLTU, M0ZZ77_SOLTU, M0ZZZ5_SOLTU, M1A0E1_SOLTU, M1A3L6_SOLTU, M1A714_SOLTU, M1AB67_SOLTU, M1ABF4_SOLTU, M1ABF5_SOLTU, M1ABF6_SOLTU, M1ABN8_SOLTU, M1AHE4_SOLTU, M1ALD4_SOLTU, M1AQF8_SOLTU, M1AU35_SOLTU, M1AU36_SOLTU, M1AW36_SOLTU, M1B0M8_SOLTU, M1B3G6_SOLTU, M1B422_SOLTU, M1BGV9_SOLTU, M1BGW3_SOLTU, M1BGY9_SOLTU, M1BH80_SOLTU, M1BMC7_SOLTU, M1BZ31_SOLTU, M1BZB7_SOLTU, M1BZF0_SOLTU, M1C0E4_SOLTU, M1C490_SOLTU, M1CFZ3_SOLTU, M1CT20_SOLTU, M1CUF2_SOLTU, M1CYQ1_SOLTU, M1D7I9_SOLTU
ABC transporter transmembrane region, and ABC transporter: M0ZZ76_SOLTU, M0ZZ77_SOLTU, M0ZZZ5_SOLTU, M1A0E1_SOLTU, M1A3L6_SOLTU, M1A714_SOLTU, M1AB67_SOLTU, M1ABF5_SOLTU, M1ABF6_SOLTU, M1ABN8_SOLTU, M1AHE4_SOLTU, M1ALD4_SOLTU, M1AQF8_SOLTU, M1AU35_SOLTU, M1AU36_SOLTU, M1AW36_SOLTU, M1B0M8_SOLTU, M1B422_SOLTU, M1BGW3_SOLTU, M1BGY9_SOLTU, M1BH80_SOLTU, M1BMC7_SOLTU, M1BZ31_SOLTU, M1BZB7_SOLTU, M1C0E4_SOLTU, M1C490_SOLTU, M1CUF2_SOLTU, M1CYQ1_SOLTU, M1D7I9_SOLTU
Type 1 protein exporter, and ABC-type xenobiotic transporter activity: M0ZZ76_SOLTU, M0ZZ77_SOLTU, M0ZZZ5_SOLTU, M1A0E1_SOLTU, M1A3L6_SOLTU, M1AB67_SOLTU, M1ABF5_SOLTU, M1ABF6_SOLTU, M1ABN8_SOLTU, M1AHE4_SOLTU, M1ALD4_SOLTU, M1AQF8_SOLTU, M1AU35_SOLTU, M1AU36_SOLTU, M1AW36_SOLTU, M1B0M8_SOLTU, M1B422_SOLTU, M1BGW3_SOLTU, M1BGY9_SOLTU, M1BMC7_SOLTU, M1BZ31_SOLTU, M1BZB7_SOLTU, M1CUF2_SOLTU, M1CYQ1_SOLTU
Type 1 protein exporter, and ABC-type xenobiotic transporter activity: M0ZZ76_SOLTU, M0ZZ77_SOLTU, M0ZZZ5_SOLTU, M1A3L6_SOLTU, M1ABF5_SOLTU, M1ABF6_SOLTU, M1AHE4_SOLTU, M1ALD4_SOLTU, M1AQF8_SOLTU, M1AU35_SOLTU, M1AU36_SOLTU, M1AW36_SOLTU, M1B0M8_SOLTU, M1B422_SOLTU, M1BGW3_SOLTU, M1BMC7_SOLTU, M1BZ31_SOLTU, M1BZB7_SOLTU
ABC transporter, and ABC transporter transmembrane region: M0ZZ76_SOLTU, M0ZZ77_SOLTU, M0ZZZ5_SOLTU, M1A3L6_SOLTU, M1ABF5_SOLTU, M1ABF6_SOLTU, M1AHE4_SOLTU, M1ALD4_SOLTU, M1AU35_SOLTU, M1B0M8_SOLTU, M1B422_SOLTU, M1BGW3_SOLTU, M1BMC7_SOLTU
ABC-type xenobiotic transporter activity, and Mitochondrial ABC transporters: M0ZZ76_SOLTU, M0ZZ77_SOLTU, M1ABF5_SOLTU, M1ABF6_SOLTU, M1AHE4_SOLTU, M1ALD4_SOLTU, M1B0M8_SOLTU, M1B422_SOLTU
Meiosis-specific protein ASY3-like, coiled-coil, and ABC transporter C family, six-transmembrane helical domain 2: M1A714_SOLTU, M1BH80_SOLTU, M1C0E4_SOLTU, M1C490_SOLTU, M1D7I9_SOLTU
Methylesterase/Alpha-hydroxynitrile lyase, and ABC transporter C family, six-transmembrane helical domain 2: M1ABE0_SOLTU, M1AIG1_SOLTU, M1B053_SOLTU, M1C3M3_SOLTU, M1C3R9_SOLTU, M1CEZ6_SOLTU, M1CFZ7_SOLTU, M1CFZ8_SOLTU, M1CFZ9_SOLTU, M1CG08_SOLTU, M1CTI7_SOLTU, M1D386_SOLTU, M1DW64_SOLTU
ABC transporter C family, six-transmembrane helical domain 2, and Methyl jasmonate esterase activity: M1ABE0_SOLTU, M1AIG1_SOLTU, M1B053_SOLTU, M1C3R9_SOLTU, M1CEZ6_SOLTU, M1CG08_SOLTU, M1CTI7_SOLTU
Methylesterase/Alpha-hydroxynitrile lyase: M1C3M3_SOLTU, M1CFZ8_SOLTU, M1CFZ9_SOLTU, M1D386_SOLTU, M1DW64_SOLTU
Mixed, incl. tRNA 3-end processing, and Strictosidine synthase: M0ZI97_SOLTU, M0ZID5_SOLTU, M0ZJ04_SOLTU, M0ZMD1_SOLTU, M0ZMF6_SOLTU, M0ZMP4_SOLTU, M0ZQN6_SOLTU, M0ZRL2_SOLTU, M0ZRL6_SOLTU, M0ZSF4_SOLTU, M0ZTC7_SOLTU, M0ZUS4_SOLTU, M1A5M4_SOLTU, M1A8G6_SOLTU, M1ACI6_SOLTU, M1ACJ7_SOLTU, M1AP79_SOLTU, M1AVT5_SOLTU, M1AX51_SOLTU, M1AZN0_SOLTU, M1B0P1_SOLTU, M1B8R7_SOLTU, M1BGB5_SOLTU, M1BGI2_SOLTU, M1BGI3_SOLTU, M1BJ94_SOLTU, M1BML2_SOLTU, M1BML3_SOLTU, M1BMP3_SOLTU, M1BPA7_SOLTU, M1BRB8_SOLTU, M1BY74_SOLTU, M1C592_SOLTU, M1C8F3_SOLTU, M1C8T5_SOLTU, M1CAD7_SOLTU, M1CAD9_SOLTU, M1CAV7_SOLTU, M1CCS9_SOLTU, M1CGB1_SOLTU, M1CIC3_SOLTU, M1CN85_SOLTU, M1CXD2_SOLTU, M1CXZ2_SOLTU, M1DSP4_SOLTU
Mixed, incl. Strictosidine synthase, and Mitochondrial RNA 3-end processing: M0ZI97_SOLTU, M0ZID5_SOLTU, M0ZJ04_SOLTU, M0ZMD1_SOLTU, M0ZMF6_SOLTU, M0ZMP4_SOLTU, M0ZQN6_SOLTU, M0ZSF4_SOLTU, M0ZTC7_SOLTU, M0ZUS4_SOLTU, M1A5M4_SOLTU, M1A8G6_SOLTU, M1ACI6_SOLTU, M1AP79_SOLTU, M1AVT5_SOLTU, M1AZN0_SOLTU, M1B0P1_SOLTU, M1BGB5_SOLTU, M1BGI2_SOLTU, M1BGI3_SOLTU, M1BML2_SOLTU, M1BML3_SOLTU, M1BMP3_SOLTU, M1BPA7_SOLTU, M1BRB8_SOLTU, M1C8T5_SOLTU, M1CAD7_SOLTU, M1CAD9_SOLTU, M1CAV7_SOLTU, M1CCS9_SOLTU, M1CGB1_SOLTU, M1CN85_SOLTU, M1CXZ2_SOLTU, M1DSP4_SOLTU
ABC-2 type transporter, and ABC transporter C family, six-transmembrane helical domain 2: M0ZJM3_SOLTU, M1A887_SOLTU, M1ABW8_SOLTU, M1AQA5_SOLTU, M1ATG3_SOLTU, M1AVH5_SOLTU, M1AXB2_SOLTU, M1B8M3_SOLTU, M1BP51_SOLTU, M1BQK9_SOLTU, M1CKB5_SOLTU, M1CXW9_SOLTU, M1D7A1_SOLTU
Mixed, incl. Mitochondrial RNA 3-end processing, and Strictosidine synthase: M0ZID5_SOLTU, M0ZJ04_SOLTU, M0ZMD1_SOLTU, M0ZQN6_SOLTU, M0ZSF4_SOLTU, M0ZTC7_SOLTU, M0ZUS4_SOLTU, M1A5M4_SOLTU, M1A8G6_SOLTU, M1ACI6_SOLTU, M1AZN0_SOLTU, M1B0P1_SOLTU, M1BGI3_SOLTU, M1C8T5_SOLTU, M1CAD9_SOLTU, M1CCS9_SOLTU, M1CGB1_SOLTU
ABC transporter C family, six-transmembrane helical domain 2, and ABC-2 type transporter: M1A887_SOLTU, M1ATG3_SOLTU, M1AVH5_SOLTU, M1AXB2_SOLTU, M1BQK9_SOLTU, M1D7A1_SOLTU
Mixed, incl. Mitochondrial RNA 3-end processing, and Strictosidine synthase: M0ZID5_SOLTU, M0ZMD1_SOLTU, M0ZTC7_SOLTU, M1A5M4_SOLTU, M1A8G6_SOLTU, M1ACI6_SOLTU, M1AZN0_SOLTU, M1B0P1_SOLTU, M1C8T5_SOLTU, M1CAD9_SOLTU, M1CCS9_SOLTU, M1CGB1_SOLTU
Type II CAAX prenyl endopeptidase Rce1-like, and ABC transporter family G domain: M0ZJM3_SOLTU, M1ABW8_SOLTU, M1AQA5_SOLTU, M1BP51_SOLTU, M1CXW9_SOLTU
Mitochondrial RNA 3-end processing, and Exosome (RNase complex): M0ZID5_SOLTU, M1A8G6_SOLTU, M1ACI6_SOLTU, M1B0P1_SOLTU, M1C8T5_SOLTU, M1CGB1_SOLTU
Mixed, incl. Ras GTPase-activating protein-binding protein, and Ubiquitin carboxyl-terminal hydrolase: M0ZM69_SOLTU, M0ZMB2_SOLTU, M0ZPZ1_SOLTU, M1A199_SOLTU, M1A6N0_SOLTU, M1A7D1_SOLTU, M1ABR9_SOLTU, M1AYQ0_SOLTU, M1AYQ1_SOLTU, M1AYQ3_SOLTU, M1AYQ4_SOLTU, M1B0G0_SOLTU, M1B7P2_SOLTU, M1BQD2_SOLTU, M1BSG7_SOLTU, M1BSI9_SOLTU, M1BUK4_SOLTU, M1BZR0_SOLTU, M1CPC7_SOLTU, M1DUZ6_SOLTU
Ras GTPase-activating protein-binding protein, and Ubiquitin carboxyl-terminal hydrolase: M0ZM69_SOLTU, M0ZMB2_SOLTU, M1AYQ0_SOLTU, M1AYQ1_SOLTU, M1AYQ3_SOLTU, M1AYQ4_SOLTU, M1BSG7_SOLTU, M1BSI9_SOLTU, M1BUK4_SOLTU, M1CPC7_SOLTU
Ras GTPase-activating protein-binding protein, and Ubiquitin carboxyl-terminal hydrolase: M0ZM69_SOLTU, M0ZMB2_SOLTU, M1AYQ1_SOLTU, M1AYQ3_SOLTU, M1BSI9_SOLTU
Nucleic acid binding NABP, and Protein FAM210A/B-like: M0ZPZ1_SOLTU, M1A199_SOLTU, M1A6N0_SOLTU, M1ABR9_SOLTU, M1B7P2_SOLTU
Mixed, incl. Phosphate transport system permease protein 1, and At4g08330-like: M0ZSN6_SOLTU, M0ZW88_SOLTU, M0ZZ28_SOLTU, M1ABB4_SOLTU, M1ADG4_SOLTU, M1AE54_SOLTU, M1ANL1_SOLTU, M1B4E7_SOLTU, M1CAX0_SOLTU, M1CTN9_SOLTU
